Pathway: Basal transcription factors - Oryza glaberrima (African rice)
KEGG pathway ogl03022
Organism: Oryza glaberrima (African rice) (Eukaryotes > Plants > Monocots > Grass family)
The steps and any description are KEGG's general ones. This genome's genes are matched to them by orthology.
Class: Genetic Information Processing > Transcription

## Genes
- 127774522: uncharacterized protein LOC127774522 [K03122]
- 127759196: transcription initiation factor IIA subunit 2-like [K03123]
- 127774084: transcription initiation factor IIA subunit 2 [K03123]
- 127765325: plant-specific TFIIB-related protein 1 [K03124]
- 127768978: transcription initiation factor IIB-like [K03124]
- 127775187: transcription initiation factor IIB-like [K03124]
- 127778400: transcription initiation factor IIB-like [K03124]
- 127778504: transcription initiation factor IIB-like [K03124]
- 127784396: transcription initiation factor IIB [K03124]
- 127753445: TATA-binding protein 2-like [K03120]
- 127758234: TATA-binding protein 2-like [K03120]
- 127766805: TATA-binding protein 2 [K03120]
- 127775554: transcription initiation factor TFIID subunit 1 isoform X1 [K03125; EC 2.3.1.48, 2.7.11.1]
- 127784887: transcription initiation factor TFIID subunit 2 [K03128]
- 127773436: transcription initiation factor TFIID subunit 7-like [K03132]
- 127761799: transcription initiation factor TFIID subunit 8-like [K14649]
- 127767785: transcription initiation factor TFIID subunit 8-like [K14649]
- 127785439: transcription initiation factor TFIID subunit 10 [K03134]
- 127776729: transcription initiation factor TFIID subunit 5 [K03130]
- 127778812: transcription initiation factor TFIID subunit 5-like [K03130]
- 127761201: transcription initiation factor TFIID subunit 4b-like [K03129]
- 127766469: transcription initiation factor TFIID subunit 4b [K03129]
- 127773640: transcription initiation factor TFIID subunit 12 [K03126]
- 127774047: transcription initiation factor TFIID subunit 12b isoform X1 [K03126]
- 127778332: transcription initiation factor TFIID subunit 6-like [K03131]
- 127768370: transcription initiation factor TFIID subunit 9 [K03133]
- 127786396: transcription initiation factor TFIID subunit 11 [K03135]
- 127760788: transcription initiation factor TFIID subunit 13 [K03127]
- 127754599: uncharacterized protein LOC127754599 [K03136]
- 127782442: uncharacterized protein LOC127782442 isoform X1 [K03136]
- 127752855: uncharacterized protein LOC127752855 [K03137]
- 127768194: uncharacterized protein LOC127768194 [K03137]
- 127752616: transcription initiation factor IIF subunit alpha isoform X1 [K03138]
- 127760612: transcription initiation factor IIF subunit beta isoform X1 [K03139; EC 5.6.2.-]
- 127772882: uncharacterized protein LOC127772882 [K03139; EC 5.6.2.-]
- 127782462: general transcription and DNA repair factor IIH subunit TFB1-1-like [K03141]
- 127772192: general transcription factor IIH subunit 2 [K03142]
- 127761941: general transcription and DNA repair factor IIH subunit TFB4 [K03143]
- 127772063: general transcription and DNA repair factor IIH subunit TFB2 isoform X1 [K03144]
- 127767450: general transcription and DNA repair factor IIH helicase subunit XPB1-like [K10843; EC 5.6.2.4]
- 127772522: general transcription and DNA repair factor IIH helicase subunit XPD [K10844; EC 5.6.2.3]
- 127778796: general transcription and DNA repair factor IIH subunit TFB5 [K10845]
- 127774034: cyclin-dependent kinase D-1 [K02202; EC 2.7.11.22, 2.7.11.23]
- 127754823: uncharacterized protein LOC127754823 [K10842]
- 127776183: uncharacterized protein LOC127776183 [K10842]
- 127765037: cyclin-H1-1 [K06634]

## Related pathways
- RNA polymerase; Nucleotide excision repair
